Regulon: maker-scaffold04558-snap-gene-0.13 targets (part 8 of 16)
Species: Castanea mollissima
Database: PlantRegMap

Genes with the motif in their promoter, continued:
g63200, g63207, g63211, g63212, g63214, g63220, g63221, g63238, g63240, g63241, g63242, g63246, g63252, g63261, g63269, g63278, g63282, g63286, g63296, g6330, g63309, g63320, g6333, g63333, g63339,
g63344, g63348, g63350, g63352, g63356, g63358, g63367, g63369, g63373, g63379, g63391, g63399, g63402, g63404, g63408, g63413, g63414, g63417, g63420, g63421, g63424, g63436, g63449, g63452, g63457,
g63458, g63460, g63463, g6347, g63475, g63481, g63485, g63490, g63501, g63502, g63526, g63531, g63539, g63540, g63541, g63557, g6356, g63561, g63565, g63573, g63575, g63595, g63600, g63608, g6361,
g63618, g63628, g63632, g6364, g63657, g63663, g63664, g63669, g63672, g63675, g63678, g6368, g63680, g63681, g63685, g63698, g63702, g63709, g63713, g63721, g63723, g63733, g63740, g63750, g63763,
g63764, g63769, g63781, g63790, g63791, g63794, g63795, g63796, g63803, g63810, g63814, g63821, g6383, g63834, g63838, g63839, g63852, g63854, g63860, g63871, g63875, g63882, g63890, g63916, g63919,
g63920, g63924, g63929, g63938, g63941, g63943, g63952, g63954, g63956, g63962, g63970, g63972, g63988, g64000, g6401, g64011, g64012, g64013, g64019, g64022, g64030, g64046, g6406, g64060, g6407,
g64073, g64074, g64075, g64076, g64082, g64089, g6409, g64092, g64094, g64098, g64107, g6411, g64111, g64114, g64125, g64128, g64135, g64139, g6414, g64146, g64151, g64157, g64159, g6417, g64173,
g64174, g64176, g64181, g64187, g64189, g64199, g6420, g64202, g64215, g64216, g64240, g64246, g64252, g64261, g64264, g64267, g6427, g64295, g64298, g6430, g64301, g64316, g64327, g64331, g64339,
g64346, g64347, g64359, g64363, g6437, g64372, g64386, g644, g64400, g64409, g64411, g64413, g64417, g64419, g64428, g64438, g64440, g64443, g64448, g64457, g64483, g64486, g64515, g64519, g64523,
g64524, g64530, g64545, g64547, g64549, g64552, g64554, g64555, g64558, g64559, g64561, g64578, g64584, g64604, g6461, g64615, g64629, g64632, g64633, g64638, g6464, g64640, g64641, g64652, g64655,
g64660, g64673, g64681, g64682, g64684, g64685, g6469, g64702, g64703, g64722, g64725, g64739, g64747, g64756, g6476, g64766, g64779, g64781, g64784, g64791, g64797, g64808, g64810, g64811, g64827,
g64835, g64837, g64852, g64853, g64854, g64863, g64864, g64875, g64877, g64887, g64889, g64890, g64893, g64895, g64897, g64899, g64902, g64903, g64908, g6491, g64912, g64913, g64918, g64919, g64927,
g64929, g64933, g64937, g64939, g64945, g6496, g64971, g64972, g6498, g64986, g64994, g65009, g65020, g65038, g65045, g65049, g65053, g65055, g65056, g65059, g6506, g65069, g65082, g65085, g65092,
g65095, g65096, g65103, g65110, g65113, g65117, g65125, g6513, g65138, g65145, g65154, g6516, g65160, g65162, g65167, g6517, g65175, g65184, g65187, g65204, g65209, g65215, g6522, g65236, g65242,
g65248, g65253, g65262, g65278, g65282, g65287, g65297, g65298, g6530, g65310, g65314, g65316, g65322, g65325, g65329, g65332, g65334, g65360, g65386, g65388, g6540, g65403, g65414, g65415, g65425,
g65429, g6543, g65432, g65435, g65445, g65455, g65473, g65475, g65481, g6549, g65490, g65494, g6550, g65513, g65526, g65530, g65531, g65533, g65537, g6554, g65546, g6555, g65552, g65554, g65563,
g65571, g65574, g65576, g65577, g65581, g65584, g65585, g65587, g65593, g65595, g65596, g65601, g65604, g65613, g65625, g65633, g6564, g65640, g65646, g65648, g6565, g65679, g65686, g6570, g65702,
g65705, g6573, g65744, g65745, g65747, g65752, g65763, g65764, g6577, g65771, g65772, g65786, g65787, g65797, g65808, g65809, g65811, g65828, g65829, g65833, g65839, g65841, g65843, g65846, g6585,
g65859, g65865, g65868, g65887, g6589, g65894, g65909, g6592, g65921, g65931, g65940, g65959, g65975, g65988, g65989, g65995, g66000, g66001, g66013, g66014, g66024, g66027, g66038, g66042, g66047,
g66051, g66063, g66071, g66080, g66085, g66091, g66093, g66097, g66099, g66101, g66102, g66104, g66120, g66132, g66142, g66155, g66158, g66160, g66161, g66169, g66186, g66195, g66206, g66211, g66212,
g6623, g66230, g66232, g66254, g6627, g66277, g66278, g66279, g66295, g6630, g66302, g66304, g66313, g66316, g66321, g66325, g66359, g66390, g66391, g66394, g66399, g6641, g66421, g66424, g66428,
g66431, g66433, g66448, g66451, g66452, g66454, g66465, g6648, g66493, g6650, g66506, g66514, g6652, g66526, g66534, g66537, g66555, g66568, g66581, g66583, g66596, g66605, g66611, g66616, g66619,
g66626, g66633, g66634, g66654, g66657, g66688, g66696, g66709, g66713, g6673, g66731, g6674, g66740, g66741, g66750, g66769, g66770, g66772, g66782, g66783, g6679, g66795, g66803, g66810, g66811,
g66812, g66816, g66819, g66820, g66828, g6683, g66830, g66832, g66859, g66867, g66873, g66879, g66883, g66886, g66889, g66890, g66894, g66897, g66905, g66906, g66912, g66918, g6692, g66920, g66921,
g66927, g66929, g66936, g66939, g66943, g66945, g66949, g66956, g66973, g66984, g6699, g66993, g6700, g67002, g67006, g67008, g67011, g67013, g67018, g67022, g67025, g67028, g67035, g67040, g67041,
g67049, g67058, g67061, g67065, g67072, g67075, g67081, g67089, g67090, g67098, g6710, g67104, g67117, g67131, g67136, g67138, g67143, g67160, g67161, g67167, g67169, g67176, g67182, g67194, g67207,
g67216, g67218, g67219, g67220, g6723, g67252, g67266, g67283, g67312, g67315, g67324, g6733, g67333, g67347, g67351, g67355, g67360, g67365, g67374, g67379, g67384, g67385, g67388, g67389, g67392,
g67397, g67404, g67405, g67407, g67411, g67414, g67415, g67418, g67425, g67428, g67451, g67458, g67461, g67467, g67470, g67473, g67474, g6748, g67485, g67488, g67498, g67503, g6752, g67525, g67527,
g67539, g6754, g67540, g67544, g67549, g67559, g67565, g67569, g6757, g67577, g67584, g67596, g676, g67602, g67608, g67611, g67618, g6762, g67631, g67641, g67647, g67661, g67670, g67672, g6768,
g67686, g67696, g67705, g67706, g67709, g67714, g67725, g67726, g6773, g67737, g67738, g67746, g67753, g67763, g67765, g67766, g67768, g67772, g67781, g67788, g67790, g67792, g6780, g67804, g6781,
g67822, g67829, g67840, g6787, g67870, g67872, g67876, g67878, g67884, g6789, g67893, g67912, g67913, g67919, g6792, g67922, g67932, g67935, g67947, g67954, g67956, g6796, g67972, g67974, g67981,
g67990, g67995, g67996, g68, g680, g68002, g68003, g68005, g68011, g6802, g68022, g68023, g68026, g68030, g68033, g6804, g68056, g68064, g68066, g68067, g68070, g68076, g68083, g681, g68102,
g68107, g68122, g68123, g68127, g68138, g6814, g68140, g68157, g6816, g68164, g68172, g68177, g68181, g68202, g68204, g68205, g68207, g68208, g68213, g6822, g68222, g68225, g68235, g68241, g68244,
g68246, g68255, g68266, g68268, g6831, g68310, g68311, g68314, g68315, g68319, g6833, g68331, g6834, g68344, g68345, g68346, g68350, g68354, g68355, g68359, g68366, g68375, g6838, g68390, g68397,
g684, g68420, g68421, g68427, g68440, g68444, g6845, g68450, g68453, g68459, g68473, g68476, g68481, g68483, g68486, g6852, g68537, g68539, g68541, g68542, g68548, g68555, g68576, g68578, g68583,
g68584, g68587, g68589, g68591, g68592, g68595, g68613, g68621, g68628, g68630, g68636, g68640, g68656, g68657, g68676, g6869, g68701, g68705, g68707, g68724, g68726, g68732, g68740, g68741, g68772,
g68775, g68779, g68780, g6880, g68815, g68825, g68832, g68843, g68846, g68849, g68853, g6887, g68870, g68876, g68886, g68893, g6890, g68908, g68912, g68920, g68922, g68928, g6893, g68939, g6894,
g68940, g68944, g68945, g68949, g68950, g68958, g68961, g68969, g68988, g68996, g69017, g69021, g69024, g6903, g69030, g69036, g69037, g69038, g69046, g69052, g69053, g69056, g69060, g69063, g69069,
g69070, g69077, g6908, g6909, g69091, g69092, g69094, g69098, g69100, g69101, g69105, g69112, g69120, g69123, g69127, g69132, g69142, g69148, g69161, g69165, g69167, g69173, g69174, g69187, g69195,
g69205, g69207, g69215, g69218, g69221, g6923, g69231, g69236, g69237, g6924, g69240, g69248, g69259, g69261, g69276, g69278, g69280, g69283, g69288, g693, g69307, g69310, g6932, g69325, g69326,
g69328, g6933, g69330, g69341, g69347, g69348, g69354, g69368, g69369, g69374, g69378, g6938, g69381, g69382, g69393, g6940, g69404, g69410, g69411, g69412, g69413, g69414, g69426, g69428, g69429,
g69430, g69433, g69434, g69435, g69456, g69457, g69466, g6947, g69483, g69485, g69493, g69494, g69495, g695, g6950, g69503, g69505, g69508, g69515, g69541, g69546, g69551, g69553, g69559, g69562,
g69578, g69583, g69593, g69595, g69596, g6960, g69607, g6963, g69633, g6964, g69640, g69641, g69651, g69654, g69659, g69664, g69667, g6967, g69677, g6968, g69680, g69689, g69695, g69701, g69705,
g69722, g69729, g69730, g69732, g69742, g69756, g69757, g69765, g69770, g69782, g69789, g6979, g69794, g69795, g698, g69800, g69808, g6981, g69815, g69824, g69838, g69839, g69843, g69845, g69848,
g69852, g69859, g69863, g6987, g69876, g6988, g69883, g69886, g69890, g699, g69924, g69925, g69935, g6994, g69941, g69956, g69961, g69962, g69965, g69974, g69975, g69976, g69977, g69978, g69979,
g6998, g69982, g69988, g69997, g7, g700, g70003, g70015, g70024, g70030, g70041, g70048, g7005, g70050, g70066, g70067, g70069, g70071, g70077, g70078, g70091, g70102, g70109, g70122, g70134,
g70135, g70149, g70158, g70163, g7017, g70171, g70188, g70189, g70192, g7020, g70209, g7021, g70213, g70238, g70255, g70257, g70258, g70281, g70285, g70293, g70299, g703, g70300, g70301, g70309,
g70321, g7033, g7034, g7035, g70350, g70359, g70363, g70364, g70384, g70393, g70395, g70396, g70399, g704, g70406, g70412, g70416, g7042, g7043, g70437, g70438, g70454, g70459, g7046, g70463,
g7048, g70486, g7051, g70524, g70525, g70530, g70533, g70536, g70546, g70562, g70566, g70574, g70581, g70584, g70592, g706, g70600, g70602, g70605, g70611, g70617, g70620, g70624, g70627, g70631,
g70635, g70636, g70652, g70654, g70657, g70676, g70684, g70692, g70693, g707, g70714, g70719, g70721, g70726, g70728, g70731, g70754, g70756, g70764, g7077, g70776, g70778, g70784, g70786, g70787,
g7079, g70809, g7081, g70828, g7083, g7084, g70845, g70852, g70858, g70899, g70909, g7091, g70923, g70924, g70933, g70934, g70940, g70957, g70965, g70981, g70995, g71, g71005, g71007, g71013,
g71015, g71021, g71031, g71033, g71046, g71049, g71057, g71059, g7106, g71060, g71062, g71070, g71099, g711, g71100, g71106, g71113, g71122, g71125, g71129, g7116, g71162, g71166, g71172, g7118,
g7119, g71200, g71217, g71228, g71232, g71247, g71254, g71256, g71272, g71284, g71285, g71295, g71307, g71322, g71348, g7136, g71361, g7137, g71378, g71379, g7138, g71382, g71388, g71392, g71402,
g71408, g7141, g71411, g71414, g71425, g71427, g71430, g71434, g71435, g71439, g7144, g71445, g71460, g71463, g71469, g7148, g71485, g7149, g71493, g7150, g71503, g71506, g71508, g7151, g71511,
g71525, g71543, g71555, g7156, g71576, g71581, g71583, g71584, g71586, g71591, g71599, g71600, g71601, g71602, g71603, g71623, g71634, g71637, g71639, g71666, g71668, g71674, g71678, g71692, g71694,
g71734, g71742, g71744, g71745, g71765, g71766, g71776, g7178, g71781, g71790, g71796, g71805, g71809, g71822, g71823, g71825, g71832, g71839, g71846, g71861, g71862, g71866, g71881, g71892, g71896,
g71925, g71937, g71950, g71951, g71958, g71959, g71978, g71983, g7201, g72018, g72024, g72027, g72030, g72031, g7204, g72045, g7205, g72056, g72059, g72067, g72069, g72075, g72077, g72084, g72086,
g7209, g72094, g72105, g72118, g72124, g72129, g7213, g72143, g72146, g72150, g72151, g72152, g72162, g72166, g72175, g72179, g72180, g72187, g72214, g7222, g72222, g72225, g72226, g7223, g72237,
g72265, g72272, g72275, g72281, g72296, g72302, g72318, g7233, g72349, g72351, g72354, g72355, g72356, g72357, g72359, g7238, g72389, g7239, g72390, g7240, g72401, g72405, g72408, g7241, g72425,
g72453, g72465, g72475, g72480, g7249, g72492, g72493, g72509, g7251, g72511, g72522, g72530, g72546, g72558, g72563, g72566, g72585, g72589, g72592, g72603, g72605, g7261, g72626, g72628, g7263,
g7264, g72647, g72658, g72670, g72690, g72696, g72711, g72715, g72716, g72717, g7274, g72740, g7275, g72760, g72778, g72785, g72805, g72810, g72817, g72833, g72838, g72845, g72857, g72865, g72870,
g7288, g72885, g72899, g7290, g72900, g72910, g72920, g72944, g72948, g72949, g72958, g7296, g72961, g72965, g72968, g72969, g72983, g72992, g72994, g72998, g73004, g73025, g73027, g73037, g73049,
g7306, g73062, g73088, g73091, g73101, g73118, g73122, g73129, g73139, g73146, g73164, g7317, g73175, g73185, g73187, g7320, g73201, g7321, g73210, g73235, g73253, g7326, g73275, g73277, g73278,
g73280, g73293, g73301, g73302, g73328, g7333, g73338, g73339, g73342, g73357, g7336, g73372, g73375, g73389, g7339, g73395, g73406, g73407, g73411, g7342, g73423, g73424, g73425, g73426, g73439,
g7345, g73453, g73454, g73455, g7346, g73464, g73474, g7348, g73494, g735, g73511, g73517, g73523, g73530, g73548, g7357, g7358, g7359, g7360, g73607, g73613, g73625, g73632, g73640, g73646,
g73650, g73653, g73655, g73659, g73665, g73670, g73677, g73678, g73684, g73685, g73686, g73695, g73697, g73731, g73740, g73750, g73762, g73763, g73773, g73776, g7378, g73784, g73806, g73808, g73809,
g73816, g7382, g73822, g73846, g73848, g73850, g7386, g73860, g73861, g73863, g73864, g73875, g73876, g73890, g73893, g73919, g7392, g73927, g73934, g73948, g7395, g73950, g73952, g73953, g73956,
g73962, g7397, g73976, g73979, g73981, g73991, g74001, g74003, g7401, g74019, g74020, g74023, g74035, g74036, g74055, g74062, g74066, g74070, g74096, g74097, g7410, g74103, g74106, g7411, g74114,
g74116, g74119, g74128, g74131, g74139, g7414, g74140, g74142, g74151, g74167, g74169, g74175, g74178, g74180, g74192, g74197, g74199, g7420, g74208, g74211, g74212, g7422, g74223, g74224, g74231,
g74259, g74278, g74284, g74287, g7429, g74296, g743, g74306, g7431, g74310, g74316, g74358, g74382, g74383, g74389, g74401, g74424, g74426, g74432, g7444, g74449, g7445, g74454, g74459, g74460,
g74462, g74463, g74464, g74473, g74476, g74478, g74498, g74500, g74504, g74509, g7451, g74516, g7452, g74538, g74547, g74554, g74574, g74579, g74583, g74585, g74590, g74592, g74601, g74604, g74610,
g74631, g7464, g74641, g74651, g74652, g74662, g74668, g74669, g74675, g74686, g74687, g74692, g74693, g74697, g74702, g74710, g74724, g7473, g74731, g74742, g74750, g74754, g74756, g74764, g74772,
g7478, g74784, g74785, g7479, g74794, g74795, g74796, g74803, g74804, g74806, g74810, g74812, g74831, g74836, g74837, g74848, g74850, g74877, g7488, g74880, g74881, g74885, g74886, g7489, g74899,
g7490, g74903, g74916, g74919, g7492, g74928, g74932, g74936, g74958, g74971, g74985, g75012, g75029, g75031, g75038, g7504, g75053, g75069, g7507, g75070, g75085, g75088, g75094, g75101, g75104,
g7511, g75121, g75126, g75130, g75137, g75149, g75154, g75162, g75172, g75183, g75184, g752, g75209, g75214, g75222, g75227, g75250, g75251, g75252, g75256, g75259, g75260, g75263, g75265, g75271,
g75277, g75278, g75280, g75296, g7531, g75338, g75342, g75361, g7537, g75379, g7538, g75381, g75388, g75389, g75390, g75395, g75398, g7540, g75410, g75412, g75413, g75425, g75429, g75438, g75445,
g75448, g75449, g75452, g75455, g75468, g75475, g75483, g75497, g7551, g75550, g75563, g7558, g75588, g7559, g75593, g75597, g75599, g7560, g75613, g7563, g75631, g75635, g75648, g75655, g75656,
g75657, g75658, g7568, g75686, g7571, g75710, g75723, g75729, g75734, g75735, g75738, g7574, g75741, g75749, g7575, g75766, g7577, g75774, g75799, g7582, g7583, g7584, g75846, g75855, g75856,
g75860, g75872, g75873, g75896, g75898, g75906, g7592, g75927, g75932, g75949, g7596, g7597, g75970, g75972, g75986, g76002, g76003, g76008, g76018, g76019, g7602, g76023, g76024, g76028, g76029,
g76035, g76040, g76050, g76078, g76084, g76086, g76097, g76114, g76121, g76123, g76130, g76136, g76145, g76153, g76157, g7618, g76184, g76185, g76195, g76197, g76200, g76234, g7626, g76260, g76264,
g76282, g76287, g76300, g76302, g76338, g76341, g76363, g76383, g76384, g76388, g76399, g76404, g76408, g7641, g76418, g76422, g76423, g76429, g76431, g76455, g76458, g76459, g76460, g76474, g76496,
g76516, g76517, g76522, g76525, g76528, g7653, g7654, g76551, g76555, g76572, g76591, g76595, g76597, g76599, g7661, g76614, g76619, g76645, g76666, g76667, g76677, g76678, g76681, g76684, g76692,
g76710, g76726, g76727, g7673, g76734, g76736, g76741, g76743, g76756, g76757, g76758, g76764, g76771, g76775, g76786, g76805, g76828, g76831, g76832, g76833, g76847, g76877, g76879, g76880, g76905,
g7691, g76927, g76929, g76934, g7694, g76954, g76965, g76980, g76984, g77008, g77017, g77028, g77030, g77033, g77035, g77037, g77044, g77069, g77087, g77091, g77096, g77098, g77099, g7710, g77107,
g77110, g77111, g77114, g77115, g7712, g77120, g77126, g77139, g7714, g77186, g77189, g772, g77205, g7721, g77212, g7722, g77230, g77237, g77240, g77261, g77274, g77276, g7728, g77282, g77283,
g77287, g7729, g77306, g7731, g77310, g77311, g77322, g77363, g77364, g77366, g77371, g77372, g77375, g77377, g77378, g774, g77406, g77418, g7742, g77423, g77438, g77444, g77452, g77453, g77454,
g77460, g77462, g77468, g77478, g775, g77516, g77541, g77544, g77545, g77549, g77555, g7756, g77567, g77579, g7760, g77607, g77612, g77614, g77621, g77622, g77633, g77634, g7766, g77663, g7768,
g77680, g77683, g77707, g7771, g77741, g77755, g77763, g7777, g77777, g77782, g77792, g77796, g778, g7782, g77822, g77824, g77849, g77851, g7786, g77860, g77862, g77873, g77877, g77886, g77889,
g779, g77903, g77919, g77925, g77944, g7797, g77983, g77984, g77993, g78010, g78011, g78019, g78027, g78032, g78039, g7804, g78058, g78070, g78071, g78077, g78089, g78092, g78093, g78112, g7812,
g78125, g78137, g78142, g78155, g78164, g7817, g78183, g7819, g78191, g78198, g78213, g78220, g78245, g78246, g78257, g78262, g78271, g78275, g78277, g7828, g78299, g78314, g7832, g78322, g78328,
g78336, g78346, g78355, g78356, g78364, g7837, g7838, g78381, g78397, g78420, g78436, g7844, g78469, g78488, g78509, g78513, g78516, g7853, g78530, g78535, g78539, g78540, g78542, g78547, g78548,
g7855, g7856, g78563, g7857, g78584, g78586, g78593, g78603, g78604, g78608, g7863, g78632, g78636, g78642, g78671, g7868, g78689, g78691, g78697, g78703, g78704, g7871, g78722, g78723, g78725,
g78732, g7874, g78743, g78745, g78753, g78757, g7876, g78760, g78781, g7879, g78803, g78819, g78837, g78845, g78848, g78851, g78853, g78866, g78867, g78890, g78896, g7890, g78925, g78927, g7893,
g78941, g7895, g78953, g78963, g78971, g7898, g78981, g78993, g79004, g79014, g79038, g7904, g79057, g79063, g79088, g79134, g79139, g79156, g7916, g7917, g79177, g79183, g79188, g79193, g79196,
g79214, g79215, g79223, g79228, g79236, g7925, g79258, g7926, g79283, g79304, g79309, g79318, g79327, g79345, g7935, g79353, g79366, g79379, g79388, g794, g79402, g79403, g79411, g79438, g79442,
g79448, g79452, g79454, g79455, g79468, g79469, g79477, g79478, g79484, g79488, g79492, g79513, g79520, g79528, g79532, g79540, g79546, g79554, g79557, g7956, g79588, g7961, g79628, g79633, g79637,
g79640, g79646, g7965, g79676, g79678, g79681, g79689, g79704, g79710, g7972, g7976, g79775, g79796, g79817, g79820, g79835, g79836, g79848, g79859, g79866, g79872, g79875, g79876, g79890, g79892,
g79915, g79920, g79923, g79937, g79938, g79939, g7996, g7997, g79971, g7998, g8, g800, g80007, g80011, g80014, g80015, g80016, g80047, g80055, g80073, g80078, g80091, g80133, g8014, g80147,
g80153, g80169, g80176, g80179, g80185, g80198, g80199, g80200, g80205, g80214, g80224, g80225, g80233, g80250, g80268, g80274, g80284, g80297, g80299, g803, g80309, g8031, g80316, g80324, g80343,
g80344, g8044, g805, g8054, g8056, g8063, g8065, g8068, g807, g8071, g8075, g8077, g8081, g8087, g809, g8096, g8097, g8098, g810, g8100, g8104, g8116, g8118, g8119, g8120,
g8121, g8124, g813, g8131, g8133, g8135, g8137, g8138, g8139, g8146, g8148, g817, g8171, g8184, g8186, g8194, g8195, g8196, g8201, g8211, g8216, g8217, g8220, g8221, g8222,
g8243, g8247, g8248, g8254, g8256, g8263, g8271, g8275, g8276, g8277, g8294, g8297, g83, g830, g8300, g8301, g8306, g831, g8310, g8316, g832, g8323, g834, g8345, g8352,
g8353, g8355, g837, g8371, g8379, g8395, g8401, g8403, g8404, g8409, g8411, g8421, g8427, g8439, g8448, g8449, g8450, g8455, g846, g8461, g847, g8472, g8476, g8484, g849,
g8509, g8515, g8520, g8529, g8541, g8542, g8549, g8553, g8558, g8565, g8567, g8571, g8584, g8591, g8592, g8595, g8596, g8597, g86, g8600, g8606, g8613, g8625, g8630, g8642,
g8646, g8649, g8650, g8651, g8654, g8655, g8667, g8669, g8674, g8679, g8680, g8689, g8697, g8698, g8700, g8704, g871, g872, g8721, g8729, g8734, g875, g8755, g8760, g8763,
g8771, g8774, g8796, g8797, g8803, g8808, g8811, g8812, g882, g8825, g8828, g8833, g8842, g8852, g8854, g8856, g8860, g8867, g8870, g888, g8887, g8892, g8896, g8897, g8903,
g8909, g8917, g8918, g8925, g893, g8935, g8944, g8948, g8951, g8953, g8957, g8958, g8966, g8972, g8977, g8984, g900, g9002, g9005, g9023, g9029, g9030, g9040, g9041, g9043,
g9054, g9068, g9069, g9072, g9073, g9074, g9082, g9084, g9101, g9107, g9110, g9115, g9119, g9126, g9127, g9132, g9134, g9135, g9136, g9143, g9155, g9171, g9174, g918, g9182,
g9184, g9213, g9214, g9218, g9225, g9234, g9245, g9251, g9252, g9261, g9263, g9267, g9268, g928, g9312, g9317, g932, g9323, g9325, g9326, g9329, g9332, g9334, g9337, g9338,
g9360, g9362, g937, g9372, g9376, g9392, g9394, g9402, g9408, g9410, g9421, g9431, g9433, g9437, g9440, g9441, g9448, g9452, g9457, g9461, g9462, g9481, g9484, g9488, g9493,
g9498, g9502, g9506, g9507, g9508, g9512, g9516, g9522, g9524, g9525, g9526, g9534, g9539, g9546, g9558, g9561, g9563, g9566, g9567, g9569, g9576, g9577, g9579, g9581, g9584,
g959, g9594, g96, g9600, g961, g9615, g9628, g963, g9631, g9637, g9642, g9643, g9647, g965, g9662, g9664, g9671, g9674, g9675, g9678, g9685, g9695, g9711, g9722, g9728,
g973, g9731, g9737, g9740, g9748, g9760, g9765, g9766, g9777, g9788, g9789, g9801, g9802, g9805, g9820, g9822, g983, g9831, g9837, g9840, g9845, g9850, g9851, g9865, g9870,
g9875, g9876, g9890, g9891, g9894, g991, g9914, g992, g9922, g9926, g9927, g9929, g993, g9930, g9933, g9938, g9939, g9940, g9943, g9948, g9959, g9960, g9963, g9977, g9986,
g9992, maker-scaffold00001-augustus-gene-1.54, maker-scaffold00001-snap-gene-1.55, maker-scaffold00003-snap-gene-2.39, maker-scaffold00004-augustus-gene-2.31, maker-scaffold00004-snap-gene-0.43, maker-scaffold00004-snap-gene-1.40, maker-scaffold00004-snap-gene-2.36, maker-scaffold00005-augustus-gene-0.26, maker-scaffold00005-snap-gene-1.43, maker-scaffold00005-snap-gene-2.48, maker-scaffold00005-snap-gene-2.51, maker-scaffold00008-snap-gene-2.61, maker-scaffold00009-augustus-gene-1.31, maker-scaffold00009-snap-gene-0.38, maker-scaffold00009-snap-gene-0.39, maker-scaffold00009-snap-gene-0.40, maker-scaffold00010-augustus-gene-2.53, maker-scaffold00010-snap-gene-2.54, maker-scaffold00011-augustus-gene-1.33, maker-scaffold00011-augustus-gene-2.40, maker-scaffold00011-snap-gene-0.31, maker-scaffold00011-snap-gene-0.32, maker-scaffold00013-augustus-gene-0.31, maker-scaffold00013-snap-gene-1.58,
maker-scaffold00014-snap-gene-0.24, maker-scaffold00014-snap-gene-1.47, maker-scaffold00016-augustus-gene-1.26, maker-scaffold00016-augustus-gene-2.24, maker-scaffold00016-augustus-gene-2.26, maker-scaffold00016-augustus-gene-2.27, maker-scaffold00017-snap-gene-1.65, maker-scaffold00017-snap-gene-1.66, maker-scaffold00017-snap-gene-1.67, maker-scaffold00017-snap-gene-1.68, maker-scaffold00017-snap-gene-1.72, maker-scaffold00017-snap-gene-2.30, maker-scaffold00018-augustus-gene-0.30, maker-scaffold00018-augustus-gene-2.27, maker-scaffold00019-augustus-gene-0.36, maker-scaffold00019-augustus-gene-1.39, maker-scaffold00019-augustus-gene-1.40, maker-scaffold00019-snap-gene-0.42, maker-scaffold00019-snap-gene-0.43, maker-scaffold00019-snap-gene-2.16, maker-scaffold00021-augustus-gene-0.52, maker-scaffold00021-augustus-gene-2.25, maker-scaffold00022-augustus-gene-0.38, maker-scaffold00022-augustus-gene-1.33, maker-scaffold00023-augustus-gene-2.10,
maker-scaffold00024-augustus-gene-2.21, maker-scaffold00025-augustus-gene-0.24, maker-scaffold00025-snap-gene-1.39, maker-scaffold00025-snap-gene-1.40, maker-scaffold00026-snap-gene-1.44, maker-scaffold00027-augustus-gene-0.31, maker-scaffold00028-augustus-gene-0.46, maker-scaffold00028-augustus-gene-0.47, maker-scaffold00028-snap-gene-0.50, maker-scaffold00028-snap-gene-1.55, maker-scaffold00029-augustus-gene-0.32, maker-scaffold00029-snap-gene-1.38, maker-scaffold00030-snap-gene-2.13, maker-scaffold00032-augustus-gene-0.16, maker-scaffold00032-augustus-gene-1.45, maker-scaffold00032-snap-gene-1.47, maker-scaffold00033-snap-gene-1.45, maker-scaffold00036-augustus-gene-1.33, maker-scaffold00037-augustus-gene-2.12, maker-scaffold00040-augustus-gene-1.31, maker-scaffold00040-snap-gene-0.46, maker-scaffold00041-augustus-gene-0.40, maker-scaffold00041-augustus-gene-1.28, maker-scaffold00041-snap-gene-0.46, maker-scaffold00042-snap-gene-0.41,
maker-scaffold00042-snap-gene-1.42, maker-scaffold00043-augustus-gene-1.39, maker-scaffold00045-snap-gene-1.68, maker-scaffold00047-augustus-gene-1.33, maker-scaffold00047-snap-gene-0.23, maker-scaffold00049-snap-gene-0.37, maker-scaffold00050-augustus-gene-1.58, maker-scaffold00050-snap-gene-0.38, maker-scaffold00050-snap-gene-1.60, maker-scaffold00051-augustus-gene-0.23, maker-scaffold00052-snap-gene-1.63, maker-scaffold00053-augustus-gene-1.46, maker-scaffold00053-snap-gene-1.50, maker-scaffold00054-augustus-gene-1.41, maker-scaffold00054-augustus-gene-1.43, maker-scaffold00054-augustus-gene-1.44, maker-scaffold00057-snap-gene-0.53, maker-scaffold00058-augustus-gene-0.39, maker-scaffold00058-snap-gene-0.45, maker-scaffold00058-snap-gene-1.32, maker-scaffold00059-augustus-gene-1.43, maker-scaffold00059-augustus-gene-1.44, maker-scaffold00060-snap-gene-1.68, maker-scaffold00062-augustus-gene-0.20, maker-scaffold00063-snap-gene-1.47
